Retinol metabolism in Ciconia maguari

Class: Cofactor metabolism. Proteins placed by automatic annotation (unreviewed entries).

Member: NADP-retinol dehydrogenase (EC 1.1.1.300). Genes: Rdh10 (CICMAG_R00712, A0A7L0BAW4)
  all-trans-retinol + NADP(+) = all-trans-retinal + NADPH + H(+) [RHEA:25033]
